L-arginine biosynthesis in Candidatus Purcelliella pentastirinorum

Class: Amino-acid biosynthesis. Proteins placed by automatic annotation (unreviewed entries).

Sub-pathway: L-ornithine from N(2)-acetyl-L-ornithine (linear)
Step 1 of 1: acetylornithine deacetylase (EC 3.5.1.16). Genes: argE (C9I82_258, A0A346DZR9)
  N(2)-acetyl-L-ornithine + H2O = L-ornithine + acetate [RHEA:15941]
